Organism: Aegilops tauschii
Source: MapMan bin assignment (PLAZA 5.0)

Genes assigned to this bin (16):
AET3Gv20939000, AET6Gv20369100, AET2Gv20084600, AET7Gv20655200, AET6Gv20407800, AET7Gv20630200, AET5Gv20651200, AET6Gv20774300, AET2Gv20626600, AET2Gv20714700, AET1Gv20678500, AET1Gv20488600, AET6Gv20750800, AET4Gv20081900, AET5Gv20402300, AET5Gv20353500

MapMan bin: Protein modification > protein folding > protein folding catalyst (FKBP)
Identifier: 18.13.2
Parent bin: Protein modification > protein folding
